A KEGG organism pathway
Organism: Eggerthella lenta (Prokaryotes > Bacteria > Actinomycetota > Eggerthella)
The steps and any description are KEGG's general ones. This genome's genes are matched to them by orthology.

[Reaction sequence 1]
1) Siroheme => 12,18-Didecarboxysiroheme. Siroheme <=> 12,18-Didecarboxysiroheme + 2 CO2 (R12000, EC 4.1.1.111). Catalysed by siroheme decarboxylase: Elen_2066.
2) 12,18-Didecarboxysiroheme <=> Fe-coproporphyrin III (R12001). Catalysed by Fe-coproporphyrin III synthase: Elen_2068.
3) Fe-coproporphyrin III => Heme. Fe-coproporphyrin III + 2 S-Adenosyl-L-methionine <=> Heme + 2 CO2 + 2 5'-Deoxyadenosine + 2 L-Methionine (R12002, EC 1.3.98.6). Catalysed by AdoMet-dependent heme synthase: Elen_2079.

[Reaction sequence 2 (genes listed for only part of it)]
1) L-Glutamate => L-Glutamyl-tRNA(Glu). tRNA(Glu) + L-Glutamate + ATP <=> L-Glutamyl-tRNA(Glu) + Diphosphate + AMP (R05578, EC 6.1.1.17). Catalysed by glutamyl-tRNA synthetase: Elen_1302.
2) L-Glutamyl-tRNA(Glu) => (S)-4-Amino-5-oxopentanoate. L-Glutamyl-tRNA(Glu) + NADPH + H+ <=> (S)-4-Amino-5-oxopentanoate + tRNA(Glu) + NADP+ (R04109, EC 1.2.1.70). Catalysed by glutamyl-tRNA reductase: Elen_2071.
3) (S)-4-Amino-5-oxopentanoate => 5-Aminolevulinate. 5-Aminolevulinate <=> (S)-4-Amino-5-oxopentanoate (R02272, EC 5.4.3.8). Catalysed by glutamate-1-semialdehyde 2,1-aminomutase: Elen_2065.
4) 5-Aminolevulinate => Porphobilinogen. 2 5-Aminolevulinate <=> Porphobilinogen + 2 H2O (R00036, EC 4.2.1.24). Catalysed by porphobilinogen synthase: Elen_2067.
5) Porphobilinogen => Hydroxymethylbilane. 4 Porphobilinogen + H2O <=> Hydroxymethylbilane + 4 Ammonia (R00084, EC 2.5.1.61). Catalysed by hydroxymethylbilane synthase: Elen_2070.
6) Hydroxymethylbilane => Uroporphyrinogen III. Hydroxymethylbilane <=> Uroporphyrinogen III + H2O (R03165, EC 4.2.1.75). Catalysed by uroporphyrinogen III methyltransferase / synthase: Elen_2069.
7) Uroporphyrinogen III => Coproporphyrinogen III. Reaction R03197. No gene is listed for this step.
8) Coproporphyrinogen III => Protoporphyrinogen IX. Reaction R03220 or R06895. No gene is listed for this step.
9) Protoporphyrinogen IX => Protoporphyrin. Reaction R03222 or R09489 or R12605. No gene is listed for this step.
10) Protoporphyrin => Heme. Protoporphyrin + Fe2+ <=> Heme + 2 H+ (R00310, EC 4.98.1.1). Catalysed by protoporphyrin/coproporphyrin ferrochelatase: Elen_1561.

[Reaction sequence 3 (genes listed for only part of it)]
1) L-Glutamyl-tRNA(Glu) => (S)-4-Amino-5-oxopentanoate. Reaction R04109 (Elen_2071), as in step 2 of reaction sequence 2.
2) (S)-4-Amino-5-oxopentanoate => 5-Aminolevulinate. Reaction R02272 (Elen_2065), as in step 3 of reaction sequence 2.
3) 5-Aminolevulinate => Porphobilinogen. Reaction R00036 (Elen_2067), as in step 4 of reaction sequence 2.
4) Porphobilinogen => Hydroxymethylbilane. Reaction R00084 (Elen_2070), as in step 5 of reaction sequence 2.
5) Hydroxymethylbilane => Uroporphyrinogen III. Reaction R03165 (Elen_2069), as in step 6 of reaction sequence 2.
6) Uroporphyrinogen III => Precorrin 2. 2 S-Adenosyl-L-methionine + Uroporphyrinogen III <=> 2 S-Adenosyl-L-homocysteine + Precorrin 2 (R03194, EC 2.1.1.107). Catalysed by uroporphyrinogen III methyltransferase / synthase: Elen_2069.
7) Precorrin 2 => Sirohydrochlorin. Precorrin 2 + NAD+ <=> Sirohydrochlorin + NADH + H+ (R03947, EC 1.3.1.76). Catalysed by precorrin-2 dehydrogenase: Elen_2072.
8) Sirohydrochlorin => Siroheme. Reaction R02864. No gene is listed for this step.

[Further reactions]
* Cob(II)yrinate a,c diamide => Adenosyl cobyrinate a,c diamide. 2 ATP + 2 Cob(II)yrinate a,c diamide + [Reduced NADPH---hemoprotein reductase] <=> 2 Triphosphate + 2 Adenosyl cobyrinate a,c diamide + [Oxidized NADPH---hemoprotein reductase] (R12184, EC 2.5.1.17). Catalysed by cob(I)alamin adenosyltransferase: Elen_1021.
* Coproporphyrin III => Fe-coproporphyrin III. Fe-coproporphyrin III + 2 H+ <=> Coproporphyrin III + Fe2+ (R11329, EC 4.99.1.9). Catalysed by protoporphyrin/coproporphyrin ferrochelatase: Elen_1561.
* Cob(I)yrinate a,c diamide => Adenosyl cobyrinate a,c diamide. Cob(I)yrinate a,c diamide + ATP <=> Adenosyl cobyrinate a,c diamide + Triphosphate (R05220, EC 2.5.1.17). Catalysed by cob(I)alamin adenosyltransferase: Elen_1021.
* Fe2+ => Fe3+. Oxygen + 4 Fe2+ + 4 H+ <=> 4 Fe3+ + 2 H2O (R00078, EC 1.16.3.1). Catalysed by bacterioferritin: Elen_0966.
* Cob(I)alamin => Cobamide coenzyme. ATP + Cob(I)alamin <=> Triphosphate + Cobamide coenzyme (R01492, EC 2.5.1.17). Catalysed by cob(I)alamin adenosyltransferase: Elen_1021.
* L-Threonine O-3-phosphate => D-1-Aminopropan-2-ol O-phosphate. L-Threonine O-3-phosphate <=> D-1-Aminopropan-2-ol O-phosphate + CO2 (R06530, EC 4.1.1.81). Catalysed by threonine-phosphate decarboxylase: Elen_1554.
* Cobinamide => Adenosyl cobinamide. ATP + Cobinamide <=> Triphosphate + Adenosyl cobinamide (R07268, EC 2.5.1.17). Catalysed by cob(I)alamin adenosyltransferase: Elen_1021.

[Compounds on the reference map, across all species]
L-Glutamate; Heme; Glycine; L-Threonine; Cobamide coenzyme; 5-Aminolevulinate; Bilirubin; Biliverdin; Cytochrome c; Cob(II)alamin; Siroheme; Cob(I)alamin; Porphobilinogen; Aquacob(III)alamin; Hydroxymethylbilane; Uroporphyrinogen III; Protoporphyrinogen IX; Hemoglobin; Chlorophyllide; Protoporphyrin; Precorrin 2; Uroporphyrin III; 4,5-Dioxopentanoate; Cyanocobalamin; Protochlorophyllide; L-Glutamyl-tRNA(Glu); Transferrin[Fe(II)]2; Dimethylbenzimidazole; Transferrin[Fe(III)]2; (R)-1-Aminopropan-2-ol; Coproporphyrinogen III; Magnesium protoporphyrin; (S)-4-Amino-5-oxopentanoate; D-1-Aminopropan-2-ol O-phosphate; Magnesium protoporphyrin monomethyl ester; N1-(5-Phospho-alpha-D-ribosyl)-5,6-dimethylbenzimidazole; Chlorophyll a; Chlorophyll b; Uroporphyrinogen I; Uroporphyrin I; Coproporphyrinogen I; Coproporphyrin I; Coproporphyrin III; Precorrin 3A; Cobyrinate; Cobinamide; alpha-Ribazole; Coenzyme F430; Sirohydrochlorin; Apoferritin; Apotransferrin; Oxyhemoglobin; Myoglobin; Cytochrome a; Catalase; Peroxidase; (3Z)-Phycocyanobilin; Bilirubin beta-diglucuronide; L-Urobilinogen; I-Urobilinogen; D-Urobilinogen; L-Urobilin; Urobilin; D-Urobilin; Pheophytin a; Bacteriopheophytin; (3Z)-Phycoerythrobilin; (3Z)-Phytochromobilin; Precorrin 6Y; Precorrin 6X; Hydrogenobyrinate; Precorrin 3B; Precorrin 4; Precorrin 8X; Precorrin 5; Hydrogenobyrinate a,c diamide; Cob(II)yrinate a,c diamide; Cob(I)yrinate a,c diamide; Adenosyl cobyrinate a,c diamide; Adenosyl cobyrinate hexaamide; Adenosyl cobinamide; Adenosyl cobinamide phosphate; Adenosine-GDP-cobinamide; Bacteriochlorophyll a; Bacteriochlorophyll b; Cobalt-sirohydrochlorin; Cobalt-precorrin 3; Cobalt-precorrin 4; Cobalt-precorrin 6; Cobalt-dihydro-precorrin 6; Cobalt-precorrin 8; 15,16-Dihydrobiliverdin; 13(1)-Hydroxy-magnesium-protoporphyrin IX 13-monomethyl ester; 13(1)-Oxo-magnesium-protoporphyrin IX 13-monomethyl ester; Divinylprotochlorophyllide; Divinyl chlorophyllide a; Divinylchlorophyll a; Zn-Bacteriochlorophyll a; L-Threonine O-3-phosphate; Fe2+; Fe3+; Heme A; Heme O; Cobalt-precorrin 5A; Cobalt-precorrin 5B; Cobalt-precorrin 7; 7(1)-Hydroxychlorophyllide a; Chlorophyllide b; Cobalt-factor III; Pheophorbide a; Red chlorophyll catabolite; Pyropheophorbide a; Primary fluorescent chlorophyll catabolite; 7(1)-Hydroxychlorophyll a; 3-Vinylbacteriochlorophyllide a; 3-Hydroxyethylbacteriochlorophyllide a; 3-Hydroxyethylchlorophyllide a; Bacteriochlorophyllide a; Bacteriochlorophyllide b; 8-Ethyl-12-methyl-3-vinylbacteriochlorophyllide d; Bacteriochlorophyllide d; Bacteriochlorophyllide c; Bacteriochlorophyll d; Bacteriochlorophyll c

This pathway is Porphyrin metabolism - Eggerthella lenta.
KEGG pathway ele00860
Class: Metabolism > Metabolism of cofactors and vitamins

[Modules complete in this genome]
* Heme biosynthesis, archaea, siroheme => heme (M00847)
